Organism: Cyclobacterium marinum DSM 745, genome GCF_000222485.1 (Bacteroidota); 3 of 4 orthologous groups of one pathway present.

- ProB, Glutamate 5-kinase (COG0263; EC 2.7.2.11): CYCMA_RS15910 (WP_014021238.1, 361 aa)
- ProA, Gamma-glutamyl phosphate reductase (COG0014; EC 1.2.1.41): CYCMA_RS15905 (WP_014021237.1, 416 aa)
- ProC, Pyrroline-5-carboxylate reductase (COG0345; EC 1.5.1.2): CYCMA_RS17360 (WP_014021515.1, 266 aa)
Not found in this genome: OCDMu (COG2423)

Pathway or system: Proline biosynthesis.
